Gluconeogenesis in Raphidocelis subcapitata

Class: Carbohydrate biosynthesis. Proteins placed by automatic annotation (unreviewed entries).

Member: biotin carboxylase (EC 6.3.4.14). Genes: Rsub_03511 (A0A2V0P0A7)
  N(6)-biotinyl-L-lysyl-[protein] + hydrogencarbonate + ATP = N(6)-carboxybiotinyl-L-lysyl-[protein] + ADP + phosphate + H(+) [RHEA:13501]
Member: phosphoenolpyruvate carboxykinase (ATP) (EC 4.1.1.49). Genes: Rsub_01221 (A0A2V0NUA0), Rsub_09829 (A0A2V0PH01)
  oxaloacetate + ATP = phosphoenolpyruvate + ADP + CO2 [RHEA:18617]
